Amino acid metabolism > biosynthesis > glutamate family > histidine
Vanilla planifolia, MapMan bin assignment (PLAZA 5.0)

Identifier: 4.1.1.2
Parent bin: Amino acid metabolism > biosynthesis > glutamate family
Child terms with annotated genes: Amino acid metabolism > biosynthesis > glutamate family > histidine > ribose-phosphate diphosphokinase (1); Amino acid metabolism > biosynthesis > glutamate family > histidine > ATP phosphoribosyl transferase (2); Amino acid metabolism > biosynthesis > glutamate family > histidine > bifunctional phosphoribosyl-ATP diphosphatase and phosphoribosyl-AMP cyclohydrolase (1); Amino acid metabolism > biosynthesis > glutamate family > histidine > phosphoribosyl-formimino-AICAR-phosphate isomerase (1); Amino acid metabolism > biosynthesis > glutamate family > histidine > imidazoleglycerol-phosphate synthase (2); Amino acid metabolism > biosynthesis > glutamate family > histidine > imidazoleglycerol-phosphate dehydratase (1); Amino acid metabolism > biosynthesis > glutamate family > histidine > histidinol-phosphate aminotransferase (1); Amino acid metabolism > biosynthesis > glutamate family > histidine > histidinol-phosphate phosphatase (1); Amino acid metabolism > biosynthesis > glutamate family > histidine > histidinol dehydrogenase (1)

Amino acid metabolism > biosynthesis > glutamate family > histidine > ribose-phosphate diphosphokinase (1):
HPP92_024021

Amino acid metabolism > biosynthesis > glutamate family > histidine > ATP phosphoribosyl transferase (2):
- HPP92_003892
- HPP92_003874

Amino acid metabolism > biosynthesis > glutamate family > histidine > bifunctional phosphoribosyl-ATP diphosphatase and phosphoribosyl-AMP cyclohydrolase (1):
- HPP92_023021

Amino acid metabolism > biosynthesis > glutamate family > histidine > phosphoribosyl-formimino-AICAR-phosphate isomerase (1):
HPP92_001188

Amino acid metabolism > biosynthesis > glutamate family > histidine > imidazoleglycerol-phosphate synthase (2):
HPP92_013494, HPP92_026047

Amino acid metabolism > biosynthesis > glutamate family > histidine > imidazoleglycerol-phosphate dehydratase (1):
HPP92_026352

Amino acid metabolism > biosynthesis > glutamate family > histidine > histidinol-phosphate aminotransferase (1):
- HPP92_016059

Amino acid metabolism > biosynthesis > glutamate family > histidine > histidinol-phosphate phosphatase (1):
- HPP92_022533

Amino acid metabolism > biosynthesis > glutamate family > histidine > histidinol dehydrogenase (1):
- HPP92_000958
